Fatty acid biosynthesis in Paenibacillus phyllosphaerae

Class: Lipid metabolism. Proteins placed by automatic annotation (unreviewed entries).

Member: enoyl-[acyl-carrier-protein] reductase (NADH) (EC 1.3.1.9); trans-2-enoyl-CoA reductase (NAD(+)) (EC 1.3.1.44). Genes: fabV (FHS18_001851, A0A7W5AVX4)
  a 2,3-saturated acyl-[ACP] + NAD(+) = a (2E)-enoyl-[ACP] + NADH + H(+) [RHEA:10240]
  a 2,3-saturated acyl-CoA + NAD(+) = a (2E)-enoyl-CoA + NADH + H(+) [RHEA:18177]
Member: beta-ketoacyl-[acyl-carrier-protein] synthase III (EC 2.3.1.180); branched-chain beta-ketoacyl-[acyl-carrier-protein] synthase (EC 2.3.1.300). Genes: fabH (FHS18_001406, A0A7W5AV44), fabH (FHS18_005730, A0A7W5B387)
  malonyl-[ACP] + acetyl-CoA + H(+) = 3-oxobutanoyl-[ACP] + CO2 + CoA [RHEA:12080]
  2-methylpropanoyl-CoA + malonyl-[ACP] + H(+) = 4-methyl-3-oxopentanoyl-[ACP] + CO2 + CoA [RHEA:42268]
  3-methylbutanoyl-CoA + malonyl-[ACP] + H(+) = 5-methyl-3-oxohexanoyl-[ACP] + CO2 + CoA [RHEA:42272]
  (2S)-2-methylbutanoyl-CoA + malonyl-[ACP] + H(+) = (4S)-4-methyl-3-oxohexanoyl-[ACP] + CO2 + CoA [RHEA:42276]
Member: 3-oxoacyl-[acyl-carrier-protein] reductase (EC 1.1.1.100). Genes: FHS18_001408 (A0A7W5AWD8)
  a (3R)-hydroxyacyl-[ACP] + NADP(+) = a 3-oxoacyl-[ACP] + NADPH + H(+) [RHEA:17397]
Member: beta-ketoacyl-[acyl-carrier-protein] synthase I (EC 2.3.1.41); beta-ketoacyl-[acyl-carrier-protein] synthase II (EC 2.3.1.179). Genes: FHS18_001410 (A0A7W5AVB7), FHS18_002457 (A0A7W5AX28), FHS18_003291 (A0A7W5FNI8)
  a fatty acyl-[ACP] + malonyl-[ACP] + H(+) = a 3-oxoacyl-[ACP] + holo-[ACP] + CO2 [RHEA:22836]
  (9Z)-hexadecenoyl-[ACP] + malonyl-[ACP] + H(+) = 3-oxo-(11Z)-octadecenoyl-[ACP] + holo-[ACP] + CO2 [RHEA:55040]
Other members. Genes: FHS18_001229 (A0A7W5AV02), acpP (FHS18_001409, A0A7W5AVD6)
